Carbon fixation in photosynthetic organisms - Pseudomonas stagnisoli
KEGG pathway pstp00710
Organism: Pseudomonas stagnisoli (Prokaryotes > Bacteria > other Gammaproteobacteria > Pseudomonas)
Genes are placed on KEGG's reference pathway by orthology. The organism may not use every step.
Only part of this genome's gene assignments is listed here.
Class: Metabolism > Energy metabolism

## Reactions
  D-Glyceraldehyde 3-phosphate <=> Glycerone phosphate (R01015, EC 5.3.1.1). Catalysed by triosephosphate isomerase (TIM): tpiA (ACOAPY_04980).
  D-Ribose 5-phosphate <=> D-Ribulose 5-phosphate (R01056, EC 5.3.1.6). Catalysed by ribose 5-phosphate isomerase A: rpiA (ACOAPY_20205).
